Folate Metabolism in Salinispira pacifica L21 RPul D2
Subsystem of EMBL GEMs Salinispira pacifica L21 RPul D2, a genome-scale metabolic model of Salinispira pacifica L21 RPul D2. It holds 15 reactions and 13 genes.
The model file names no subsystems; reactions are grouped by the subsystem or pathway that their identifiers have in BiGG, VMH, KEGG or MetaCyc, so a group may be only a fragment of its pathway.

reaction | equation | compartment | EC | gene rule | PMID
Formimidoyltransferase cyclodeaminase reversible | 2 H+ + 5forthf c -> 5,10-Methenyltetrahydrofolate + Ammonium | cytosol | 4.3.1.4 | - | -
Methenyltetrahydrofolate cyclohydrolase | H2O + 5,10-Methenyltetrahydrofolate <-> 10-Formyltetrahydrofolate + H+ | cytosol | 3.5.4.9 | WP_024268146.1 or WP_041403097.1 | -
Formyltetrahydrofolate deformylase | 10-Formyltetrahydrofolate + H2O -> Formate + H+ + 5,6,7,8-Tetrahydrofolate | cytosol | 3.5.1.10 | WP_024267983.1 | -
Formate-tetrahydrofolate ligase | ATP + Formate + 5,6,7,8-Tetrahydrofolate -> 10-Formyltetrahydrofolate + ADP + Phosphate | cytosol | 6.3.4.3 | WP_041403097.1 | -
Formimidoyltransferase cyclodeaminase | L-Glutamate + 5forthf c <-> H+ + 5,6,7,8-Tetrahydrofolate + N-Formimidoyl-L-glutamate | cytosol | 4.3.1.4 | - | -
Glycine Cleavage System | Glycine + Nicotinamide adenine dinucleotide + 5,6,7,8-Tetrahydrofolate -> CO2 + 5,10-Methylenetetrahydrofolate + Nicotinamide adenine dinucleotide - reduced + Ammonium | cytosol | 2.1.2.10 | WP_024266389.1 and WP_024266390.1 and WP_024266391.1 and WP_024269595.1 and WP_081719680.1 | -
Methylenetetrahydrofolate dehydrogenase (NADP) | 5,10-Methylenetetrahydrofolate + Nicotinamide adenine dinucleotide phosphate <-> 5,10-Methenyltetrahydrofolate + Nicotinamide adenine dinucleotide phosphate - reduced | cytosol | 1.5.1.5 | WP_024268146.1 | -
Tetrahydrofolate aminomethyltransferase | H2O + 5,10-Methenyltetrahydrofolate -> 5-Formyltetrahydrofolate + H+ | cytosol | 2.1.2.10 | WP_081719446.1 | -
Aminomethyltransferase | 5-Formyltetrahydrofolate + H+ -> H2O + 5,10-Methenyltetrahydrofolate | cytosol | 2.1.2.10 | WP_081719391.1 | -
5,10-methylenetetrahydrofolate reductase (NADH) | 2 H+ + 5,10-Methylenetetrahydrofolate + Nicotinamide adenine dinucleotide - reduced -> 5-Methyltetrahydrofolate + Nicotinamide adenine dinucleotide | cytosol | 1.5.1.20 | WP_024269433.1 | -
5,10-methylenetetrahydrofolate reductase (NADH) | H+ + 5,10-Methylenetetrahydrofolate + Nicotinamide adenine dinucleotide - reduced -> 5-Methyltetrahydrofolate + Nicotinamide adenine dinucleotide | cytosol | 1.5.1.20 | WP_024269433.1 | -
5 10 methylenetetrahydrofolatereductase  NADPH | 2 H+ + 5,10-Methylenetetrahydrofolate + Nicotinamide adenine dinucleotide phosphate - reduced -> 5-Methyltetrahydrofolate + Nicotinamide adenine dinucleotide phosphate | cytosol | 1.5.1.20 | WP_024269433.1 | -
Glycolaldehyde dehydrogenase | Glycolaldehyde + H2O + Nicotinamide adenine dinucleotide -> Glycolate + 2 H+ + Nicotinamide adenine dinucleotide - reduced | cytosol | 1.2.1.21 | WP_041401638.1 | -
2-amino-4-hydroxy-6-hydroxymethyldihydropteridine diphosphokinase | ATP + 2 Amino 4 hydroxy 6 hydroxymethyl 7 8 dihydropteridine -> AMP + H+ + 2 Amino 4 hydroxy 6 hydroxymethyl 7 8 dihydropteridine diphosphate | cytosol | - | - | -
Dihydropteroate synthase | 4-Aminobenzoate + 2 Amino 4 hydroxy 6 hydroxymethyl 7 8 dihydropteridine diphosphate -> Dihydropteroate + Diphosphate | cytosol | 2.5.1.15 | WP_024268674.1 | -

Genes: WP_024268674.1, WP_081719391.1, WP_024267983.1, WP_041403097.1, WP_041401638.1, WP_024266389.1, WP_024266390.1, WP_024266391.1, WP_024269595.1, WP_081719680.1, WP_024268146.1, WP_024269433.1, WP_081719446.1